Organism: Tetranychus urticae. Proteins placed by automatic annotation (unreviewed entries).

Member: prostaglandin-E synthase (EC 5.3.99.3). Genes: 107359776 (T1K2H0)
  prostaglandin H2 = prostaglandin E2 [RHEA:12893]
  prostaglandin H2 = (12S)-hydroxy-(5Z,8E,10E)-heptadecatrienoate + malonaldehyde [RHEA:48644]

Pathway: prostaglandin biosynthesis (lipid metabolism) in Tetranychus urticae.
